Pathway: Lysine biosynthesis - Actinomyces lilanjuaniae
KEGG pathway alil00300
Organism: Actinomyces lilanjuaniae (Prokaryotes > Bacteria > Actinomycetota > Actinomyces)
The steps and any description are KEGG's general ones. This genome's genes are matched to them by orthology.
Only part of this genome's gene assignments is listed here.
Class: Metabolism > Amino acid metabolism

Reactions:
  4-Phospho-L-aspartate => L-Aspartate 4-semialdehyde. L-Aspartate 4-semialdehyde + Orthophosphate + NADP+ <=> 4-Phospho-L-aspartate + NADPH + H+ (R02291, EC 1.2.1.11). Catalysed by aspartate-semialdehyde dehydrogenase: D5R93_00835.
  L-Aspartate 4-semialdehyde => (2S,4S)-4-Hydroxy-2,3,4,5-tetrahydrodipicolinate. L-Aspartate 4-semialdehyde + Pyruvate <=> (2S,4S)-4-Hydroxy-2,3,4,5-tetrahydrodipicolinate + H2O (R10147, EC 4.3.3.7). Catalysed by 4-hydroxy-tetrahydrodipicolinate synthase: dapA (D5R93_05025).
  LL-2,6-Diaminoheptanedioate <=> meso-2,6-Diaminoheptanedioate (R02735, EC 5.1.1.7). Catalysed by diaminopimelate epimerase: D5R93_08500.
  2,3,4,5-Tetrahydrodipicolinate => N-Succinyl-2-L-amino-6-oxoheptanedioate. Succinyl-CoA + 2,3,4,5-Tetrahydrodipicolinate + H2O <=> CoA + N-Succinyl-2-L-amino-6-oxoheptanedioate (R04365, EC 2.3.1.117). Catalysed by 2,3,4,5-tetrahydropyridine-2,6-dicarboxylate N-succinyltransferase: dapD (D5R93_10470).
  L-Homoserine <=> L-Aspartate 4-semialdehyde. L-Homoserine + NAD+ <=> L-Aspartate 4-semialdehyde + NADH + H+ (R01773, EC 1.1.1.3). Catalysed by homoserine dehydrogenase: D5R93_03800.
  L-Homoserine <=> L-Aspartate 4-semialdehyde. L-Homoserine + NADP+ <=> L-Aspartate 4-semialdehyde + NADPH + H+ (R01775, EC 1.1.1.3). Catalysed by homoserine dehydrogenase: D5R93_03800.
